Organism: Rosistilla ulvae. Proteins placed by automatic annotation (unreviewed entries).

Member: 6-carboxytetrahydropterin synthase (EC 4.1.2.50). Genes: EC9_00060 (A0A517LT93), queD (EC9_11760, A0A517LWJ3), EC9_19430 (A0A517LYR4)
  7,8-dihydroneopterin 3'-triphosphate + H2O = 6-carboxy-5,6,7,8-tetrahydropterin + triphosphate + acetaldehyde + 2 H(+) [RHEA:27966]
Member: 7-carboxy-7-deazaguanine synthase (EC 4.3.99.3). Genes: queE (EC9_23930, A0A517M006)
  6-carboxy-5,6,7,8-tetrahydropterin + H(+) = 7-carboxy-7-carbaguanine + NH4(+) [RHEA:27974]
Member: 7-cyano-7-deazaguanine synthase (EC 6.3.4.20). Genes: queC (EC9_09990, A0A517LW15)
  7-carboxy-7-carbaguanine + NH4(+) + 2 ATP = 7-cyano-7-carbaguanine + 2 AMP + 2 diphosphate + 2 H(+) [RHEA:27982]

Pathway: 7-cyano-7-deazaguanine biosynthesis (purine metabolism) in Rosistilla ulvae.
